Gluconeogenesis in Ancylostoma duodenale

Class: Carbohydrate biosynthesis. Proteins placed by automatic annotation (unreviewed entries).

Member: fructose-bisphosphatase (EC 3.1.3.11). Genes: ANCDUO_21206 (A0A0C2FUV6)
  beta-D-fructose 1,6-bisphosphate + H2O = beta-D-fructose 6-phosphate + phosphate [RHEA:11064]
Member: triose-phosphate isomerase (EC 5.3.1.1). Genes: ANCDUO_20376 (A0A0C2FSB7)
  D-glyceraldehyde 3-phosphate = dihydroxyacetone phosphate [RHEA:18585]
Other members. Genes: ANCDUO_07007 (A0A0C2D047)
